TRNA-queuosine biosynthesis in Parendozoicomonas haliclonae

Class: tRNA modification. Proteins placed by automatic annotation (unreviewed entries).

Member: preQ1 synthase (EC 1.7.1.13). Genes: queF (EHSB41UT_03202, A0A1X7APT6)
  7-aminomethyl-7-carbaguanine + 2 NADP(+) = 7-cyano-7-carbaguanine + 2 NADPH + 3 H(+) [RHEA:13409]
Member: tRNA-guanosine(34) preQ1 transglycosylase (EC 2.4.2.29). Genes: tgt (EHSB41UT_00215, A0A1X7AEC1)
  7-aminomethyl-7-carbaguanine + guanosine(34) in tRNA = 7-aminomethyl-7-carbaguanosine(34) in tRNA + guanine [RHEA:24104]
Member: S-adenosylmethionine:tRNA ribosyltransferase-isomerase (EC 2.4.99.17). Genes: queA (EHSB41UT_00214, A0A1X7AEH0)
  7-aminomethyl-7-carbaguanosine(34) in tRNA + S-adenosyl-L-methionine = epoxyqueuosine(34) in tRNA + adenine + L-methionine + 2 H(+) [RHEA:32155]
Member: epoxyqueuosine reductase (EC 1.17.99.6). Genes: queG (EHSB41UT_04692, A0A1X7ARD7)
  epoxyqueuosine(34) in tRNA + AH2 = queuosine(34) in tRNA + A + H2O [RHEA:32159]
